Organism: Chromatium okenii. Proteins placed by automatic annotation (unreviewed entries).

Member: UDP-N-acetylglucosamine diphosphorylase (EC 2.7.7.23); glucosamine-1-phosphate N-acetyltransferase (EC 2.3.1.157). Genes: glmU (CXB77_17085, A0A2S7XN46)
  N-acetyl-alpha-D-glucosamine 1-phosphate + UTP + H(+) = UDP-N-acetyl-alpha-D-glucosamine + diphosphate [RHEA:13509]
  alpha-D-glucosamine 1-phosphate + acetyl-CoA = N-acetyl-alpha-D-glucosamine 1-phosphate + CoA + H(+) [RHEA:13725]
Member: UDP-3-O-(3-hydroxymyristoyl)glucosamine N-acyltransferase (EC 2.3.1.191). Genes: lpxD (CXB77_14210, A0A2S7XNR1)
  a UDP-3-O-[(3R)-3-hydroxyacyl]-alpha-D-glucosamine + a (3R)-hydroxyacyl-[ACP] = a UDP-2-N,3-O-bis[(3R)-3-hydroxyacyl]-alpha-D-glucosamine + holo-[ACP] + H(+) [RHEA:53836]
Member: lipid-A-disaccharide synthase (EC 2.4.1.182). Genes: lpxB (CXB77_14225, A0A2S7XP79)
  a lipid X + a UDP-2-N,3-O-bis[(3R)-3-hydroxyacyl]-alpha-D-glucosamine = a lipid A disaccharide + UDP + H(+) [RHEA:67828]

Pathway: LPS lipid A biosynthesis (bacterial outer membrane biogenesis) in Chromatium okenii.
